FMN biosynthesis in Aphanomyces stellatus

Class: Cofactor biosynthesis. Proteins placed by automatic annotation (unreviewed entries).

Other members. Genes: Aste57867_10151 (ASTE57867_10151, A0A485KPM5)
